Pathway: Arabinogalactan biosynthesis - Mycobacterium - Solidesulfovibrio carbinolicus
KEGG pathway dcb00572
Organism: Solidesulfovibrio carbinolicus (Prokaryotes > Bacteria > Thermodesulfobacteriota > Solidesulfovibrio)
Derived from the reference map by orthology, which does not show that the pathway is active here.
Class: Metabolism > Glycan biosynthesis and metabolism

Just like lipoarabinomannan (map00571), arabinogalactan (AG) is a major heteropolysaccharide found on the mycobacterium cell wall. AG consists of a linear galactan chain of galactofuranosyl (Galf) residues covalently connected to peptidoglycan (PG), with branches of three similar arabinan chains comprising arabinofuranosyl (Araf) residues. The non-reducing ends of arabinans are often covalently attached to the long fatty acids of mycolic acids. Thus, the covalently linked network of PG and mycolylated AG, termed the mycolyl-arabinogalactan-peptidoglycan (mAGP) complex, forms an exceptionally robust cell wall and provides a permeability barrier to antibiotics.

Reactions
  Decaprenol phosphate + UDP-N-acetyl-D-glucosamine => GlcNAc-pyrophosphoryldecaprenol. UDP-N-acetyl-D-glucosamine + Decaprenol phosphate <=> UMP + GlcNAc-pyrophosphoryldecaprenol (R12075, EC 2.7.8.35). Catalysed by UDP-GlcNAc:undecaprenyl-phosphate/decaprenyl-phosphate GlcNAc-1-phosphate transferase: C3Y92_17940.

Other genes on the map
  C3Y92_01125: hypothetical protein [K16648; EC 2.4.2.-]
